Pathway: Apoptosis - Piliocolobus tephrosceles (Ugandan red Colobus)
KEGG pathway pteh04210
Organism: Piliocolobus tephrosceles (Ugandan red Colobus) (Eukaryotes > Animals > Mammals > Primates)
Projected from a reference pathway through KEGG orthologs, so not all of it need apply to this organism.
Class: Cellular Processes > Cell growth and death

Apoptosis is a genetically programmed process for the elimination of damaged or redundant cells by activation of caspases (aspartate-specific cysteine proteases). The onset of apoptosis is controlled by numerous interrelating processes. The 'extrinsic' pathway involves stimulation of members of the tumor necrosis factor (TNF) receptor subfamily, such as TNFRI, CD95/Fas or TRAILR (death receptors), located at the cell surface, by their specific ligands, such as TNF-alpha, FasL or TRAIL, respectively. The 'intrinsic' pathway is activated mainly by non-receptor stimuli, such as DNA damage, ER stress, metabolic stress, UV radiation or growth-factor deprivation. The central event in the 'intrinsic' pathway is the mitochondrial outer membrane permeabilization (MOMP), which leads to the release of cytochrome c. These two pathways converge at the level of effector caspases, such as caspase-3 and caspase-7. The third major pathway is initiated by the constituents of cytotoxic granules (e.g. Perforin and Granzyme B) that are released by CTLs (cytotoxic T-cells) and NK (natural killer) cells. Granzyme B, similarly to the caspases, cleaves its substrates after aspartic acid residues, suggesting that this protease has the ability to activate members of the caspase family directly. It is the balance between the pro-apoptotic and anti-apoptotic signals that eventually determines whether cells will undergo apoptosis, survive or proliferate. TNF family of ligands activates anti-apoptotic or cell-survival signals as well as apoptotic signals. NGF and Interleukin-3 promotes the survival, proliferation and differentiation of neurons or hematopoietic cells, respectively. Withdrawal of these growth factors leads to cell death, as described above.

[Interactions and regulation (reference wiring, genes placed by orthology)]
- TNFSF10 activates TNFRSF10B/TNFRSF10A.
- TNFRSF10B/TNFRSF10A activates FADD.
- FADD activates CASP8 and CASP10.
- CASP10 activates BID.
- CASP8 activates CASP6, CASP3/111551382 [CASP3], CASP7 and BID.
- CASP6 inhibits LMNB1/LMNB2/111533712 [LMNA] and ACTB group (ACTB, ACTG1, 111552124 [ACTB_G1], 113225257 [ACTB_G1], 111533492 [ACTB_G1], 111546247 [ACTB_G1], 111526135 [ACTB_G1]).
- CASP7 inhibits PARP1 group (PARP1, PARP2, PARP3, PARP4) and ACTB group.
- CASP3/111551382 [CASP3] inhibits SPTAN1, PARP1 group, DFFA and ACTB group.
- FASLG activates FAS.
- FAS activates FADD and DAXX/111542921 [DAXX].
- DAXX/111542921 [DAXX] activates MAP3K5.
- MAP3K5 activates MAPK10/MAPK9/MAPK8 by phosphorylation.
- MAPK10/MAPK9/MAPK8 inhibits BCL2L1 and BCL2 by phosphorylation.
- MAPK10/MAPK9/MAPK8 activates BID.
- MAPK10/MAPK9/MAPK8 activates BAD, JUN and FOS by phosphorylation.
- BAD inhibits BCL2.
- BCL2 inhibits BAX and BAK1.
- BCL2L1 inhibits BAX and BAK1.
- FOS induces expression of TP53, FAS, FASLG, BCL2L11 and HRK.
- JUN induces expression of TP53, FAS, FASLG, BCL2L11 and HRK.
- CFLAR inhibits CASP8 and CASP10.
- The complex of TRAF2 + ERN1 activates MAP3K5.
- EIF2AK3 phosphorylates EIF2S1.
- EIF2S1 activates ATF4/111548140 [ATF4].
- ATF4/111548140 [ATF4] induces expression of DDIT3.
- DDIT3 indirectly inhibits BCL2L1 and BCL2.
- Calcium cation activates CAPN1/CAPN2.
- CAPN1/CAPN2 activates 111540056 [CASP12].
- 111540056 [CASP12] activates CASP3/111551382 [CASP3] and CASP7.
- GZMB inhibits TUBA1B group (TUBA1B, TUBA8, TUBAL3, TUBA4A, 113219590 [TUBA], 113223361 [TUBA], 113219534 [TUBA], 111528325 [TUBA], 111541532 [TUBA], 111529485 [TUBA], 111542034 [TUBA], 111542035 [TUBA]), MCL1, LMNB1/LMNB2/111533712 [LMNA], PARP1 group and DFFA.
- GZMB activates CASP3/111551382 [CASP3], CASP7, CASP8 and BID.
- TNF activates TNFRSF1A.
- TNFRSF1A activates the complex of FADD + TRADD and the complex of TRAF2 + RIPK1 + TRADD.
- The complex of FADD + TRADD activates CASP8 and CASP10.
- TRAF2 activates DAB2IP and MAP3K14.
- DAB2IP activates MAP3K5.
- MAP3K14 activates CHUK/IKBKB by phosphorylation.
- CHUK/IKBKB phosphorylates NFKBIA.
- NFKBIA dissociates from NFKB1/RELA.
- NFKB1/RELA induces expression of PTPN13, CFLAR, BIRC3 group (BIRC3, BIRC2, BIRC5, 111532918 [XIAP]), GADD45A/GADD45G/GADD45B, TRAF1/TRAF2, BCL2L1 and BCL2A1.
- The complex of CASP2 + PIDD1 activates BID.
- CTSB group (CTSB, CTSC, CTSD, CTSF, CTSH, CTSK, CTSL, CTSO, CTSS, CTSV, CTSW, CTSZ) inhibits BCL2L1, BCL2 and BIRC3 group.
- CTSB group activates BID.
- BIRC3 group inhibits CASP9, CASP3/111551382 [CASP3] and CASP7.
- CASP9 inhibits PARP1 group.
- CASP9 activates CASP6, CASP3/111551382 [CASP3] and CASP7.
- MCL1 inhibits BCL2L11.
- BCL2L11 inhibits BCL2L1 and BCL2.
- BCL2L11 activates BAX.
- DIABLO inhibits BIRC3 group.
- HTRA2 inhibits BIRC3 group.
- ATM activates TP53 by phosphorylation.
- TP53 induces expression of BAK1, BAX, PIDD1, BID, APAF1, TP53AIP1, FAS, TNFRSF10B/TNFRSF10A, 111520160 [BBC3] and PMAIP1.
- PMAIP1 inhibits BCL2 and BCL2L1.
- 111520160 [BBC3] inhibits BCL2 and BCL2L1.
- CYCS group (CYCS, 111528103 [CYC], 111541425 [CYC], 111551227 [CYC], 111551298 [CYC], 111551797 [CYC], 111543337 [CYC], 111543628 [CYC], 111534452 [CYC], 111545049 [CYC], 111555014 [CYC], 111524229 [CYC], 111525268 [CYC], 111539464 [CYC], 111526887 [CYC], 111540111 [CYC]) activates CASP9.
- CYCS group binds APAF1.
- APAF1 activates CASP9.
- NGF activates NTRK1.
- NTRK1 indirectly activates PIK3CA group (PIK3CA, PIK3CD, PIK3CB, PIK3R2, PIK3R1, PIK3R3) and KRAS/NRAS.
- KRAS/NRAS activates RAF1.
- RAF1 activates MAP2K1/MAP2K2 by phosphorylation.
- MAP2K1/MAP2K2 activates MAPK1/MAPK3 by phosphorylation.
- MAPK1/MAPK3 indirectly induces expression of BCL2.
- PIK3CA group activates Phosphatidylinositol-3,4,5-trisphosphate.
- IL3 activates CSF2RB/111535429 [IL3RA].
- CSF2RB/111535429 [IL3RA] activates KRAS/NRAS.
- CSF2RB/111535429 [IL3RA] indirectly activates PIK3CA group.
- AKT2/AKT3/AKT1 inhibits BAD by phosphorylation.
- AKT2/AKT3/AKT1 activates CHUK/IKBKB by phosphorylation.

[Genes]
- TNFSF10 (111543475): tumor necrosis factor ligand superfamily member 10 isoform X1 [K04721]
- TNFRSF10B (111545697): tumor necrosis factor receptor superfamily member 10B isoform X1 [K04722]
- TNFRSF10A (111545701): tumor necrosis factor receptor superfamily member 10A [K04722]
- FASLG (111539343): tumor necrosis factor ligand superfamily member 6 [K04389]
- FAS (111551313): tumor necrosis factor receptor superfamily member 6 isoform X1 [K04390]
- FADD (111522332): FAS-associated death domain protein [K02373]
- TNF (111523940): tumor necrosis factor [K03156]
- TNFRSF1A (111555942): tumor necrosis factor receptor superfamily member 1A [K03158]
- TRADD (111541333): tumor necrosis factor receptor type 1-associated DEATH domain protein isoform X1 [K03171]
- CFLAR (111547069): CASP8 and FADD-like apoptosis regulator isoform X1 [K04724]
- CASP8 (111547169): caspase-8 isoform X1 [K04398; EC 3.4.22.61]
- CASP10 (111547163): caspase-10 [K04400; EC 3.4.22.63]
- CASP6 (111547887): caspase-6 isoform X1 [K04396; EC 3.4.22.59]
- 111551382: caspase-3-like isoform X1 [K02187; EC 3.4.22.56]
- CASP3 (111548479): caspase-3 isoform X1 [K02187; EC 3.4.22.56]
- CASP7 (111538909): caspase-7 isoform X2 [K04397; EC 3.4.22.60]
- BID (111527587): BH3-interacting domain death agonist isoform X1 [K04726]
- BAX (111520083): apoptosis regulator BAX isoform X1 [K02159]
- BAK1 (111542928): bcl-2 homologous antagonist/killer [K14021]
- DIABLO (111538160): diablo homolog, mitochondrial isoform X1 [K10522]
- HTRA2 (111523451): serine protease HTRA2, mitochondrial isoform X1 [K08669; EC 3.4.21.108]
- 111528103: cytochrome c [K08738]
- 111541425: cytochrome c [K08738]
- 111551227: cytochrome c [K08738]
- 111551298: cytochrome c [K08738]
- 111551797: cytochrome c [K08738]
- CYCS (111551867): cytochrome c [K08738]
- 111543337: cytochrome c [K08738]
- 111543628: cytochrome c [K08738]
- 111534452: cytochrome c [K08738]
- 111545049: cytochrome c [K08738]
- 111555014: cytochrome c [K08738]
- 111524229: cytochrome c [K08738]
- 111525268: cytochrome c [K08738]
- 111539464: cytochrome c [K08738]
- 111526887: cytochrome c [K08738]
- 111540111: cytochrome c [K08738]
- APAF1 (111520510): apoptotic protease-activating factor 1 isoform X1 [K02084]
- CASP9 (111527287): caspase-9 isoform X1 [K04399; EC 3.4.22.62]
- PRF1 (111537893): perforin-1 isoform X1 [K07818]
- GZMB (111552883): granzyme B [K01353; EC 3.4.21.79]
- 113219590: tubulin alpha-3 chain [K07374]
- 113223361: tubulin alpha-3 chain [K07374]
- 113219534: tubulin alpha-3 chain [K07374]
- 111528325: tubulin alpha-3 chain-like [K07374]
- 111541532: tubulin alpha-3 chain [K07374]
- 111529485: tubulin alpha-1A chain [K07374]
- 111542034: tubulin alpha-1A chain [K07374]
- 111542035: tubulin alpha-1C chain [K07374]
- TUBA1B (111542037): tubulin alpha-1B chain [K07374]
- TUBA8 (111530477): tubulin alpha-8 chain isoform X1 [K07374]
- TUBAL3 (111554861): tubulin alpha chain-like 3 isoform X1 [K07374]
- TUBA4A (111548887): tubulin alpha-4A chain [K07374]
- MCL1 (111543617): induced myeloid leukemia cell differentiation protein Mcl-1 isoform X1 [K02539]
- 111552124: actin, cytoplasmic 2 [K05692]
- ACTB (111530610): actin, cytoplasmic 1 [K05692]
- 113225257: actin, cytoplasmic 2 [K05692]
- 111533492: actin, cytoplasmic 1 [K05692]
- 111546247: actin, cytoplasmic 1-like [K05692]
- 111526135: actin, cytoplasmic 2-like [K05692]
- ACTG1 (111542306): actin, cytoplasmic 2 [K05692]
- SPTAN1 (111545872): spectrin alpha chain, non-erythrocytic 1 isoform X1 [K06114]
- 111533712: prelamin-A/C [K12641]
- LMNB1 (111529973): lamin-B1 [K07611]
- LMNB2 (111520713): lamin-B2 [K07611]
- PARP1 (111537070): poly [ADP-ribose] polymerase 1 [K24070; EC 2.4.2.30]
- PARP3 (111528785): protein mono-ADP-ribosyltransferase PARP3 isoform X1 [K10798; EC 2.4.2.-]
- PARP2 (111522561): poly [ADP-ribose] polymerase 2 [K10798, K28005; EC 2.4.2.-, 2.4.2.30]
- PARP4 (111525018): protein mono-ADP-ribosyltransferase PARP4 isoform X1 [K10798; EC 2.4.2.-]
- DFFA (111544591): DNA fragmentation factor subunit alpha [K02310]
- DFFB (111544604): DNA fragmentation factor subunit beta isoform X1 [K02311; EC 3.-.-.-]
- ENDOG (111545807): endonuclease G, mitochondrial [K01173]
- AIFM1 (111531534): apoptosis-inducing factor 1, mitochondrial isoform X1 [K04727; EC 1.-.-.-]
- ERN1 (111542532): serine/threonine-protein kinase/endoribonuclease IRE1 isoform X1 [K08852; EC 2.7.11.1, 3.1.26.-]
- TRAF2 (111553030): TNF receptor-associated factor 2 isoform X1 [K03173; EC 2.3.2.27]
- ITPR1 (111546970): inositol 1,4,5-trisphosphate receptor type 1 isoform X1 [K04958]
- ITPR2 (111540617): inositol 1,4,5-trisphosphate receptor type 2 isoform X1 [K04959]
- ITPR3 (111543148): inositol 1,4,5-trisphosphate receptor type 3 [K04960]
- CAPN1 (111522388): calpain-1 catalytic subunit [K01367; EC 3.4.22.52]
- CAPN2 (111537094): calpain-2 catalytic subunit isoform X1 [K03853; EC 3.4.22.53]
- 111540056: LOW QUALITY PROTEIN: caspase-12-like [K04741; EC 3.4.22.-]
- EIF2AK3 (111528197): eukaryotic translation initiation factor 2-alpha kinase 3 isoform X1 [K08860; EC 2.7.11.1]
- EIF2S1 (111519917): eukaryotic translation initiation factor 2 subunit 1 [K03237]
- 111548140: cyclic AMP-dependent transcription factor ATF-4 [K04374]
- ATF4 (111548991): cyclic AMP-dependent transcription factor ATF-4 [K04374]
- DDIT3 (111541810): DNA damage-inducible transcript 3 protein isoform X1 [K04452]
- CTSB (111551353): cathepsin B isoform X2 [K01363; EC 3.4.22.1]
- CTSC (111540754): dipeptidyl peptidase 1 isoform X1 [K01275; EC 3.4.14.1]
- CTSD (111520563): cathepsin D [K01379; EC 3.4.23.5]
- CTSF (111522372): LOW QUALITY PROTEIN: cathepsin F [K01373; EC 3.4.22.41]
- CTSH (111527187): pro-cathepsin H isoform X1 [K01366; EC 3.4.22.16]
- CTSK (111543623): cathepsin K [K01371; EC 3.4.22.38]
- CTSL (111554155): cathepsin L1 [K01365; EC 3.4.22.15]
- CTSO (111553375): cathepsin O [K01374; EC 3.4.22.42]
- CTSS (111543624): cathepsin S [K01368; EC 3.4.22.27]
- CTSV (111531260): cathepsin L2 [K01375; EC 3.4.22.43]
- CTSW (111522319): cathepsin W isoform X1 [K08569; EC 3.4.22.-]
- CTSZ (111555632): cathepsin Z isoform X1 [K08568; EC 3.4.18.1]
- BIRC3 (111540065): baculoviral IAP repeat-containing protein 3 isoform X1 [K16060]
- BIRC2 (111540066): baculoviral IAP repeat-containing protein 2/3 [K16060]
- 111532918: E3 ubiquitin-protein ligase XIAP [K04725; EC 2.3.2.27]
- BIRC5 (111542352): baculoviral IAP repeat-containing protein 5 [K08731]
- BCL2L11 (111524280): bcl-2-like protein 11 isoform X1 [K16341]
- BCL2L1 (111548123): bcl-2-like protein 1 isoform X1 [K04570]
- BCL2 (111528437): apoptosis regulator Bcl-2 isoform X1 [K02161]
- 111542921: death domain-associated protein 6 isoform X1 [K02308]
- DAXX (116418805): death domain-associated protein 6 isoform X1 [K02308]
- RIPK1 (111548565): receptor-interacting serine/threonine-protein kinase 1 [K02861; EC 2.7.11.1]
- DAB2IP (111550349): disabled homolog 2-interacting protein isoform X1 [K19901]
- MAP3K5 (111525521): mitogen-activated protein kinase kinase kinase 5 isoform X1 [K04426; EC 2.7.11.25]
- MAPK10 (111530867): mitogen-activated protein kinase 10 isoform X1 [K04440; EC 2.7.11.24]
- MAPK9 (111535725): mitogen-activated protein kinase 9 isoform X1 [K04440; EC 2.7.11.24]
- MAPK8 (111554538): mitogen-activated protein kinase 8 isoform X1 [K04440; EC 2.7.11.24]
- BAD (111522294): bcl2-associated agonist of cell death [K02158]
- JUN (111523160): transcription factor AP-1 [K04448]
- FOS (111521118): proto-oncogene c-Fos [K04379]
- TP53 (111527100): cellular tumor antigen p53 isoform X1 [K04451]
- HRK (111537440): activator of apoptosis harakiri [K02512]
- MAP3K14 (111525786): mitogen-activated protein kinase kinase kinase 14 [K04466; EC 2.7.11.25]
- CHUK (111538794): inhibitor of nuclear factor kappa-B kinase subunit alpha isoform X1 [K04467; EC 2.7.11.10]
- IKBKB (111544093): inhibitor of nuclear factor kappa-B kinase subunit beta isoform X1 [K07209; EC 2.7.11.10]
- NFKBIA (111524454): NF-kappa-B inhibitor alpha [K04734]
- NFKB1 (111547971): nuclear factor NF-kappa-B p105 subunit isoform X1 [K02580]
- RELA (111522422): transcription factor p65 isoform X1 [K04735]
- PTPN13 (111530876): tyrosine-protein phosphatase non-receptor type 13 isoform X1 [K02374]
- GADD45A (111541101): growth arrest and DNA damage-inducible protein GADD45 alpha [K04402]
- GADD45G (111528537): growth arrest and DNA damage-inducible protein GADD45 gamma [K04402]
- GADD45B (111520681): growth arrest and DNA damage-inducible protein GADD45 beta [K04402]
- TRAF1 (111550331): TNF receptor-associated factor 1 [K03172]
- BCL2A1 (111527179): bcl-2-related protein A1 [K02162]
- ATM (111540104): serine-protein kinase ATM isoform X1 [K04728; EC 2.7.11.1]
- PIDD1 (111520555): p53-induced death domain-containing protein 1 isoform X3 [K10130]
- TP53AIP1 (111540025): p53-regulated apoptosis-inducing protein 1 isoform X1 [K13773]
- 111520160: Bcl-2-binding component 3 [K10132]
- PMAIP1 (111546851): phorbol-12-myristate-13-acetate-induced protein 1 [K10131]
- CASP2 (111521444): caspase-2 isoform X1 [K02186; EC 3.4.22.55]
- NGF (111549636): beta-nerve growth factor [K02582]
- NTRK1 (111543817): high affinity nerve growth factor receptor [K03176; EC 2.7.10.1]
- IL3 (111527574): interleukin-3 [K04736]
- 111535429: interleukin-3 receptor subunit alpha-like [K04737]
- CSF2RB (111549048): cytokine receptor common subunit beta isoform X1 [K04738]
- PIK3CA (111521403): phosphatidylinositol 4,5-bisphosphate 3-kinase catalytic subunit alpha isoform [K00922; EC 2.7.1.153]
- PIK3CD (111544647): phosphatidylinositol 4,5-bisphosphate 3-kinase catalytic subunit delta isoform isoform X1 [K00922; EC 2.7.1.153]
- PIK3CB (111523340): phosphatidylinositol 4,5-bisphosphate 3-kinase catalytic subunit beta isoform [K00922; EC 2.7.1.153]
- PIK3R2 (111554247): phosphatidylinositol 3-kinase regulatory subunit beta [K02649]
- PIK3R1 (111539891): phosphatidylinositol 3-kinase regulatory subunit alpha isoform X1 [K02649]
- PIK3R3 (111548774): phosphatidylinositol 3-kinase regulatory subunit gamma [K02649]
- AKT2 (111554120): RAC-beta serine/threonine-protein kinase isoform X1 [K04456; EC 2.7.11.1]
- AKT3 (111545216): RAC-gamma serine/threonine-protein kinase isoform X1 [K04456; EC 2.7.11.1]
- AKT1 (111538340): RAC-alpha serine/threonine-protein kinase [K04456; EC 2.7.11.1]
- KRAS (111540622): GTPase KRas isoform X1 [K07827]
- NRAS (111549619): GTPase NRas [K07828]
- RAF1 (111546904): RAF proto-oncogene serine/threonine-protein kinase isoform X1 [K04366; EC 2.7.11.1]
- MAP2K1 (111548354): dual specificity mitogen-activated protein kinase kinase 1 [K04368; EC 2.7.12.2]
- MAP2K2 (111521954): dual specificity mitogen-activated protein kinase kinase 2 [K04369; EC 2.7.12.2]
- MAPK1 (111530673): mitogen-activated protein kinase 1 [K04371; EC 2.7.11.24]
- MAPK3 (111525729): mitogen-activated protein kinase 3 isoform X1 [K04371; EC 2.7.11.24]

[Compounds on the reference map, across all species]
Hydrogen peroxide; Calcium cation; Sphingosine; Phosphatidylinositol-3,4,5-trisphosphate

[Related pathways]
- MAPK signaling pathway; Calcium signaling pathway; NF-kappa B signaling pathway; p53 signaling pathway; Protein processing in endoplasmic reticulum; PI3K-Akt signaling pathway; Natural killer cell mediated cytotoxicity; TNF signaling pathway
